One subsystem of EMBL GEMs Kyrpidia tusciae DSM 2912, a genome-scale metabolic model of Kyrpidia tusciae DSM 2912: 7 reactions and 5 genes.
The model file names no subsystems; reactions are grouped by the subsystem or pathway that their identifiers have in BiGG, VMH, KEGG or MetaCyc, so a group may be only a fragment of its pathway.

1. Acyl Carrier Protein Synthase, EC 3.6.1.-
   CoA + H2O → 2 H+ + Pantetheine 4'-phosphate + Adenosine 3',5'-bisphosphate  (cytosol)
   Genes: WP_013076482.1

2. Hydroxymethylpyrimidine kinase (CTP)
   4-Amino-5-hydroxymethyl-2-methylpyrimidine + CTP → 4-Amino-2-methyl-5-phosphomethylpyrimidine + CDP + H+  (cytosol)
   Genes: WP_013076554.1

3. Hydroxymethylpyrimidine kinase (UTP)
   4-Amino-5-hydroxymethyl-2-methylpyrimidine + UTP → 4-Amino-2-methyl-5-phosphomethylpyrimidine + H+ + UDP  (cytosol)
   Genes: WP_013076554.1

4. Hydroxymethylpyrimidine kinase (GTP)
   4-Amino-5-hydroxymethyl-2-methylpyrimidine + GTP → 4-Amino-2-methyl-5-phosphomethylpyrimidine + GDP + H+  (cytosol)
   Genes: WP_013076554.1

5. 2C-methyl-D-erythritol 2,4 cyclodiphosphate dehydratase
   2-C-methyl-D-erythritol 2,4-cyclodiphosphate + H+ + Ferredoxin (reduced form 4:2) → 1-hydroxy-2-methyl-2-(E)-butenyl 4-diphosphate + H2O + Ferredoxin (oxidized form 4:2)  (cytosol)
   Genes: WP_013075534.1

6. 5,10-methylenetetrahydrofolate reductase (FADH2), EC 1.7.99.5
   FADH2 + H+ + 5,10-Methylenetetrahydrofolate → 5-Methyltetrahydrofolate + FAD  (cytosol)
   Genes: WP_013074680.1

7. Phosphopantothenate-cysteine ligase, EC 6.3.2.5
   D-4'-Phosphopantothenate + CTP + L-Cysteine → N-((R)-4-Phosphopantothenoyl)-L-cysteine + CDP + H+ + Phosphate  (cytosol)
   Genes: WP_013075421.1

Subsystem: Vitamins and Cofactor Biosynthesis